# Carbon fixation pathways in prokaryotes - Brachyspira hampsonii
KEGG pathway bhp00720
Organism: Brachyspira hampsonii (Prokaryotes > Bacteria > Spirochaetota > Brachyspira)
Projected from a reference pathway through KEGG orthologs, so not all of it need apply to this organism.
Class: Metabolism > Energy metabolism

Phosphate acetyltransferase-acetate kinase pathway, acetyl-CoA => acetate (module M00579, complete in this genome)
Step 1: Acetyl-CoA <=> Acetyl phosphate. Acetyl-CoA + Orthophosphate <=> CoA + Acetyl phosphate (R00230, EC 2.3.1.8). Catalysed by phosphate acetyltransferase: BHAMNSH16_13645.
Step 2: Acetyl phosphate <=> Acetate. ATP + Acetate <=> ADP + Acetyl phosphate (R00315, EC 2.7.2.1). Catalysed by acetate kinase: BHAMNSH16_01725.

Further reactions
* Fumarate <=> (S)-Malate. (S)-Malate <=> Fumarate + H2O (R01082, EC 4.2.1.2). Catalysed by fumarate hydratase subunit alpha: BHAMNSH16_06145; fumarate hydratase subunit beta: BHAMNSH16_06140.
* Acetoacetyl-CoA => Acetyl-CoA. 2 Acetyl-CoA <=> CoA + Acetoacetyl-CoA (R00238, EC 2.3.1.9). Catalysed by acetyl-CoA C-acetyltransferase: BHAMNSH16_06945, BHAMNSH16_12645.
* Acetyl-CoA => Pyruvate. 2 Reduced ferredoxin + Acetyl-CoA + CO2 + 2 H+ <=> 2 Oxidized ferredoxin + Pyruvate + CoA (R01196, EC 1.2.7.1, 1.2.7.11). Catalysed by pyruvate ferredoxin oxidoreductase alpha subunit: BHAMNSH16_08435; pyruvate ferredoxin oxidoreductase gamma subunit: BHAMNSH16_08440; 2-oxoglutarate/2-oxoacid ferredoxin oxidoreductase subunit alpha: BHAMNSH16_08375; 2-oxoglutarate/2-oxoacid ferredoxin oxidoreductase subunit beta: BHAMNSH16_08370.
* Pyruvate => Phosphoenolpyruvate. ATP + Pyruvate + Orthophosphate <=> AMP + Phosphoenolpyruvate + Diphosphate (R00206, EC 2.7.9.1). Catalysed by pyruvate, orthophosphate dikinase: BHAMNSH16_10555.
* Pyruvate => Oxaloacetate. ATP + Pyruvate + HCO3- <=> ADP + Orthophosphate + Oxaloacetate (R00344, EC 6.4.1.1). Catalysed by pyruvate carboxylase subunit B: BHAMNSH16_14010.
* Succinyl-CoA => 2-Oxoglutarate. 2 Reduced ferredoxin + Succinyl-CoA + CO2 + 2 H+ <=> 2 Oxidized ferredoxin + 2-Oxoglutarate + CoA (R01197, EC 1.2.7.11, 1.2.7.3). Catalysed by 2-oxoglutarate/2-oxoacid ferredoxin oxidoreductase subunit alpha: BHAMNSH16_08375; 2-oxoglutarate/2-oxoacid ferredoxin oxidoreductase subunit beta: BHAMNSH16_08370; 2-oxoglutarate ferredoxin oxidoreductase subunit delta: BHAMNSH16_08380; 2-oxoglutarate ferredoxin oxidoreductase subunit gamma: BHAMNSH16_08365.
* Formate + Tetrahydrofolate => 10-Formyltetrahydrofolate. Tetrahydrofolate + Formate + ATP <=> ADP + Orthophosphate + 10-Formyltetrahydrofolate (R00943, EC 6.3.4.3). Catalysed by formate--tetrahydrofolate ligase: BHAMNSH16_04235.
* 10-Formyltetrahydrofolate => 5,10-Methenyltetrahydrofolate. 5,10-Methenyltetrahydrofolate + H2O <=> 10-Formyltetrahydrofolate + H+ (R01655, EC 3.5.4.9). Catalysed by methylenetetrahydrofolate dehydrogenase (NADP+) / methenyltetrahydrofolate cyclohydrolase: BHAMNSH16_07050.
* 5,10-Methenyltetrahydrofolate => 5,10-Methylenetetrahydrofolate. 5,10-Methylenetetrahydrofolate + NADP+ <=> 5,10-Methenyltetrahydrofolate + NADPH (R01220, EC 1.5.1.5). Catalysed by methylenetetrahydrofolate dehydrogenase (NADP+) / methenyltetrahydrofolate cyclohydrolase: BHAMNSH16_07050.

Modules complete in this genome
* Phosphate acetyltransferase-acetate kinase pathway, acetyl-CoA => acetate (M00579)
